MapMan bin: Protein biosynthesis > ribosome biogenesis > rRNA biosynthesis > rRNA transcription
Species: Fragaria vesca
Database: MapMan bin assignment (PLAZA 5.0)
Identifier: 17.1.1.1
Parent bin: Protein biosynthesis > ribosome biogenesis > rRNA biosynthesis
Child terms with annotated genes: Protein biosynthesis > ribosome biogenesis > rRNA biosynthesis > rRNA transcription > rDNA chromatin transcription factor (NCL) (2); Protein biosynthesis > ribosome biogenesis > rRNA biosynthesis > rRNA transcription > rDNA transcriptional regulator (NOF1) (1); Protein biosynthesis > ribosome biogenesis > rRNA biosynthesis > rRNA transcription > rDNA transcriptional regulator (MAS2) (1)

Protein biosynthesis > ribosome biogenesis > rRNA biosynthesis > rRNA transcription > rDNA chromatin transcription factor (NCL) (2):
- FvH4_4g36861
- FvH4_5g39267

Protein biosynthesis > ribosome biogenesis > rRNA biosynthesis > rRNA transcription > rDNA transcriptional regulator (NOF1) (1):
FvH4_4g07640

Protein biosynthesis > ribosome biogenesis > rRNA biosynthesis > rRNA transcription > rDNA transcriptional regulator (MAS2) (1):
FvH4_4g12190
